A KEGG organism pathway
Organism: Congregicoccus parvus (Prokaryotes > Bacteria > Verrucomicrobiota > Congregicoccus)
Derived from the reference map by orthology, which does not show that the pathway is active here.
Only part of this genome's gene assignments is listed here.

Reaction sequence 1:
(1) Phosphoenolpyruvate + CO2 => Oxaloacetate. Orthophosphate + Oxaloacetate <=> H2O + Phosphoenolpyruvate + CO2 (R00345, EC 4.1.1.31). Catalysed by phosphoenolpyruvate carboxylase: ppc (ASA1KI_13140).
(2) Oxaloacetate => (S)-Malate. (S)-Malate + NAD+ <=> Oxaloacetate + NADH + H+ (R00342, EC 1.1.1.37). Catalysed by malate dehydrogenase: ASA1KI_03250.

Further reactions:
  3-Phospho-D-glyceroyl phosphate => D-Glyceraldehyde 3-phosphate. D-Glyceraldehyde 3-phosphate + Orthophosphate + NAD+ <=> 3-Phospho-D-glyceroyl phosphate + NADH + H+ (R01061, EC 1.2.1.12). Catalysed by glyceraldehyde 3-phosphate dehydrogenase (phosphorylating): gap (ASA1KI_41220).
  D-Glyceraldehyde 3-phosphate <=> Glycerone phosphate (R01015, EC 5.3.1.1). Catalysed by triosephosphate isomerase (TIM): tpiA (ASA1KI_41200).
  D-Glyceraldehyde 3-phosphate + Glycerone phosphate => D-Fructose 1,6-bisphosphate. D-Fructose 1,6-bisphosphate <=> Glycerone phosphate + D-Glyceraldehyde 3-phosphate (R01068, EC 4.1.2.13). Catalysed by fructose-bisphosphate aldolase, class II: fba (ASA1KI_30410).
  D-Erythrose 4-phosphate + Glycerone phosphate => Sedoheptulose 1,7-bisphosphate. Sedoheptulose 1,7-bisphosphate <=> Glycerone phosphate + D-Erythrose 4-phosphate (R01829, EC 4.1.2.13). Catalysed by fructose-bisphosphate aldolase, class II: fba.
  D-Ribose 5-phosphate <=> D-Ribulose 5-phosphate (R01056, EC 5.3.1.6). Catalysed by ribose 5-phosphate isomerase B: rpiB (ASA1KI_46310).
  D-Xylulose 5-phosphate => D-Ribulose 5-phosphate. D-Ribulose 5-phosphate <=> D-Xylulose 5-phosphate (R01529, EC 5.1.3.1). Catalysed by ribulose-phosphate 3-epimerase: rpe (ASA1KI_26110).
  Pyruvate => Phosphoenolpyruvate. ATP + Pyruvate + Orthophosphate <=> AMP + Phosphoenolpyruvate + Diphosphate (R00206, EC 2.7.9.1). Catalysed by pyruvate, orthophosphate dikinase: ppdK (ASA1KI_38510).

This pathway is Carbon fixation in photosynthetic organisms - Congregicoccus parvus.
KEGG pathway oba00710
Class: Metabolism > Energy metabolism

Modules complete in this genome:
  CAM (Crassulacean acid metabolism), dark (M00168)
